Glycolysis in Falsiroseomonas stagni DSM 19981

Class: Carbohydrate degradation. Proteins placed by automatic annotation (unreviewed entries).

Sub-pathway: D-glyceraldehyde 3-phosphate and glycerone phosphate from D-glucose
Step 2 of 4: glucose-6-phosphate isomerase (EC 5.3.1.9). Genes: pgi (SAMN02745775_11338, A0A1I4E0D1)
  alpha-D-glucose 6-phosphate = beta-D-fructose 6-phosphate [RHEA:11816]

Sub-pathway: D-glyceraldehyde 3-phosphate from glycerone phosphate
Step 1 of 1: triose-phosphate isomerase (EC 5.3.1.1). Genes: tpiA (SAMN02745775_10982, A0A1I4D3J4)
  D-glyceraldehyde 3-phosphate = dihydroxyacetone phosphate [RHEA:18585]

Sub-pathway: pyruvate from D-glyceraldehyde 3-phosphate
Step 2 of 5: phosphoglycerate kinase (EC 2.7.2.3). Genes: pgk (SAMN02745775_11653, A0A1I4EIB0)
  (2R)-3-phosphoglycerate + ATP = (2R)-3-phospho-glyceroyl phosphate + ADP [RHEA:14801]
Step 3 of 5: phosphoglycerate mutase (2,3-diphosphoglycerate-dependent) (EC 5.4.2.11); phosphoglycerate mutase (2,3-diphosphoglycerate-independent) (EC 5.4.2.12). Genes: gpmI (SAMN02745775_12035, A0A1I4F287)
  (2R)-2-phosphoglycerate = (2R)-3-phosphoglycerate [RHEA:15901]
Step 4 of 5: phosphopyruvate hydratase (EC 4.2.1.11). Genes: eno (SAMN02745775_10971, A0A1I4D0T0)
  (2R)-2-phosphoglycerate = phosphoenolpyruvate + H2O [RHEA:10164]
Step 5 of 5: pyruvate kinase (EC 2.7.1.40). Genes: SAMN02745775_106190 (A0A1I4BXQ7)
  pyruvate + ATP = phosphoenolpyruvate + ADP + H(+) [RHEA:18157]
